UDP-N-acetyl-alpha-D-glucosamine biosynthesis in Rivihabitans pingtungensis

Class: Nucleotide-sugar biosynthesis. Proteins placed by automatic annotation (unreviewed entries).

Sub-pathway: UDP-N-acetyl-alpha-D-glucosamine from N-acetyl-alpha-D-glucosamine 1-phosphate
Step 1 of 1: UDP-N-acetylglucosamine diphosphorylase (EC 2.7.7.23); glucosamine-1-phosphate N-acetyltransferase (EC 2.3.1.157). Genes: glmU (DFR34_10632, A0A318LCQ7)
  N-acetyl-alpha-D-glucosamine 1-phosphate + UTP + H(+) = UDP-N-acetyl-alpha-D-glucosamine + diphosphate [RHEA:13509]
  alpha-D-glucosamine 1-phosphate + acetyl-CoA = N-acetyl-alpha-D-glucosamine 1-phosphate + CoA + H(+) [RHEA:13725]
